Organism: Thermocrinis minervae. Proteins placed by automatic annotation (unreviewed entries).

Sub-pathway: prephenate from chorismate
Step 1 of 1: chorismate mutase (EC 5.4.99.5); prephenate dehydratase (EC 4.2.1.51). Genes: SAMN05444391_1317 (A0A1M6T627)
  chorismate = prephenate [RHEA:13897]
  prephenate + H(+) = 3-phenylpyruvate + CO2 + H2O [RHEA:21648]

Pathway: prephenate biosynthesis (metabolic intermediate biosynthesis) in Thermocrinis minervae.
